Organism: Streptomyces coelicoflavus. Proteins placed by automatic annotation (unreviewed entries).

Sub-pathway: chorismate from D-erythrose 4-phosphate and phosphoenolpyruvate
Step 1 of 7: 3-deoxy-7-phosphoheptulonate synthase (EC 2.5.1.54). Genes: G3I46_14640 (A0A6N9UJK1), G3I46_21255 (A0A6N9UN56)
  D-erythrose 4-phosphate + phosphoenolpyruvate + H2O = 7-phospho-2-dehydro-3-deoxy-D-arabino-heptonate + phosphate [RHEA:14717]
Step 2 of 7: 3-dehydroquinate synthase (EC 4.2.3.4). Genes: aroB (G3I46_33045, A0A6N9UUE5)
  7-phospho-2-dehydro-3-deoxy-D-arabino-heptonate = 3-dehydroquinate + phosphate [RHEA:21968]
Step 3 of 7: 3-dehydroquinate dehydratase (EC 4.2.1.10). Genes: aroQ (G3I46_07105, A0A6N9UHW4)
  3-dehydroquinate = 3-dehydroshikimate + H2O [RHEA:21096]
Step 5 of 7: shikimate kinase (EC 2.7.1.71). Genes: aroK (G3I46_33050, A0A6N9UU78)
  shikimate + ATP = 3-phosphoshikimate + ADP + H(+) [RHEA:13121]
Step 6 of 7: 3-phosphoshikimate 1-carboxyvinyltransferase (EC 2.5.1.19). Genes: aroA (G3I46_33115, A0A6N9UUN2)
  3-phosphoshikimate + phosphoenolpyruvate = 5-O-(1-carboxyvinyl)-3-phosphoshikimate + phosphate [RHEA:21256]
Step 7 of 7: chorismate synthase (EC 4.2.3.5). Genes: aroC (G3I46_33055, A0A6N9UXI0)
  5-O-(1-carboxyvinyl)-3-phosphoshikimate = chorismate + phosphate [RHEA:21020]

Pathway: chorismate biosynthesis (metabolic intermediate biosynthesis) in Streptomyces coelicoflavus.
